Biosynthesis of various plant secondary metabolites - Actinospongiicola halichondriae
KEGG pathway ahai00999
Organism: Actinospongiicola halichondriae (Prokaryotes > Bacteria > Actinomycetota > Actinospongiicola)
Derived from the reference map by orthology, which does not show that the pathway is active here.
Only part of this genome's gene assignments is listed here.
Class: Metabolism > Biosynthesis of other secondary metabolites

[Reactions]
  L-Methionine => S-Adenosyl-L-methionine. Orthophosphate + Diphosphate + S-Adenosyl-L-methionine <=> ATP + L-Methionine + H2O (R00177, EC 2.5.1.6). Catalysed by S-adenosylmethionine synthetase: metK (AB8619_09270).
